Organism: Arabidopsis thaliana Ler
Source: LerCyc enzyme list, placed on PMN pathways by enzyme name (computationally predicted pathway/genome database)

Reaction steps:
1. a 2,3,4-saturated fatty acid + coenzyme A + ATP => a 2,3,4-saturated fatty acyl CoA + diphosphate + AMP (EC 6.2.1)
   no enzyme is linked to this step in the database
2. a 2,3,4-saturated fatty acyl CoA + dioxygen => a (2E)-2-enoyl-CoA + hydrogen peroxide (EC 1.3.3.6)
   enzyme: acyl-CoA oxidase, encoded by GENE-AXX17_AT5G64850, GENE-AXX17_AT1G05900, GENE-AXX17_AT3G06560, GENE-AXX17_AT3G46220, GENE-AXX17_AT4G19740, GENE-AXX17_AT2G32320, GENE-AXX17_AT1G05890
3. a (2E)-2-enoyl-CoA + H2O <=> a 2,3,4-saturated (3S)-3-hydroxyacyl-CoA (EC 4.2.1.17)
   enzyme: enoyl-CoA hydratase, encoded by GENE-AXX17_AT3G06740, GENE-AXX17_AT4G33330
4. a 2,3,4-saturated (3S)-3-hydroxyacyl-CoA + NAD+ <=> a 2,3,4-saturated 3-oxoacyl-CoA + NADH + H+ (EC 1.1.1.35)
   enzyme: 3-hydroxyacyl-CoA dehydrogenase, encoded by GENE-AXX17_AT3G06740, GENE-AXX17_AT4G33330, GENE-AXX17_AT3G15940
5. a 2,3,4-saturated 3-oxoacyl-CoA + coenzyme A => a 2,3,4-saturated fatty acyl CoA + acetyl-CoA (EC 2.3.1.16)
   enzyme: Acetyl-CoA C-acyltransferase, encoded by GENE-AXX17_AT1G04050, GENE-AXX17_AT5G47550, GENE-AXX17_AT2G29580

Genes (13): GENE-AXX17_AT5G64850, GENE-AXX17_AT1G05900, GENE-AXX17_AT3G06560, GENE-AXX17_AT3G46220, GENE-AXX17_AT4G19740, GENE-AXX17_AT2G32320, GENE-AXX17_AT1G05890, GENE-AXX17_AT3G06740, GENE-AXX17_AT4G33330, GENE-AXX17_AT3G15940, GENE-AXX17_AT1G04050, GENE-AXX17_AT5G47550, GENE-AXX17_AT2G29580

The pathway described above is: fatty acid β-oxidation II (peroxisome)

Identifier: PWY-5136
Synonyms: fatty acid β-oxidation II (plants)
Pathway class: Fatty Acid Degradation
Part of: superpathway of glyoxylate cycle and fatty acid degradation
Linked pathways: a (2E)-2-enoyl-CoA -> fatty acid β-oxidation III (unsaturated, odd number); a 2,3,4-saturated (3S)-3-hydroxyacyl-CoA -> unsaturated, even numbered fatty acid β-oxidation
Evidence in the reference record: computational

Summary (from the reference record of this pathway):
The major site for fatty acid β-oxidation in animal cells is the mitochondrion. In plant cells, on the other side, the major sites are the peroxisome and glyoxysome (a specialized peroxisome found only in germinating seeds). The mitochondrion is also active, but is most likely reponsible only for degradation of branched-chain fatty acids. Another major difference lies in the structure of the enzymes. In animal mitochondria each enzyme of β-oxidation is a separate soluble protein. In contrast, plant peroxisomes and glyoxysomes contain multifunctional proteins (MFP) that catalyze multiple steps of the pathway. The main biochemical difference between the animal and bacterial β-oxidation pathway (see fatty acid β-oxidation I (generic)) and the plant peroxisomal counterpart lies in the first step, which converts an acyl-CoA to a (2E)-2-enoyl-CoA. In bacteria or animal mitochondria, this reaction is catalyzed by acyl-CoA dehydrogenase. The electrons removed by the oxidation pass through the respiratory chain to oxygen, generating water as the final product. In plant peroxisomes, this reaction is catalyzed by short-chain acyl-CoA oxidase. The electrons pass directly to oxygen and produce hydrogen peroxide, which is immediately cleaved by peroxisomal catalases. It is still debated whether fatty acids are activated to acyl-CoAs prior or after their transportation into peroxisomes. Two peroxisomal acyl-CoA synthetases have been recently identified and characterized from Arabidopsis thaliana [PMID 12366803]. Both enzymes are able to activate the full spectrum of fatty acids naturally found in the seed, and both genes are strongly induced during seed germination. These observations suggest that the two peroxisomal enzymes are involved in the fatty acid β-oxidation pathway.
